Organism: Oryza sativa Kitaake
Source: MapMan bin assignment (PLAZA 5.0)

BASS family (6):
OsKitaake01g259400, OsKitaake02g168100, OsKitaake02g194300, OsKitaake04g102300, OsKitaake09g168400, OsKitaake12g051100

AEC family (23):
OsKitaake05g274300, OsKitaake09g156500, OsKitaake02g330200, OsKitaake11g012100, OsKitaake08g058500, OsKitaake09g192832, OsKitaake08g223400, OsKitaake01g449600, OsKitaake01g367400, OsKitaake11g012150, OsKitaake01g258400, OsKitaake09g192700, OsKitaake06g240300, OsKitaake09g148300, OsKitaake01g377900, OsKitaake03g285933, OsKitaake01g302700, OsKitaake06g090600, OsKitaake09g192900, OsKitaake07g108733, OsKitaake12g026000, OsKitaake05g209200, OsKitaake11g021900

MapMan bin: Solute transport > carrier-mediated transport > BART superfamily
Identifier: 24.2.5
Parent bin: Solute transport > carrier-mediated transport
Child terms with annotated genes: Solute transport > carrier-mediated transport > BART superfamily > BASS family (6); Solute transport > carrier-mediated transport > BART superfamily > AEC family (23)
